Organism: Pan troglodytes

Ligands in cell-cell communication lists:
1. CCN2: listed by ConnectomeDB2025; inferred from the human pair; PMID 15601748
2. NGF (Beta-nerve growth factor): listed by ConnectomeDB2025; inferred from the human pair; PMID 10490030, 14985763, 2157470, 7679912
3. NTF3: listed by ConnectomeDB2025; inferred from the human pair; PMID 17439940

Receptor: NTRK1